Galactose metabolism in Lentibacillus persicus DSM 22530
Subsystem of EMBL GEMs Lentibacillus persicus DSM 22530, a genome-scale metabolic model of Lentibacillus persicus DSM 22530. It holds 4 reactions.
The model file names no subsystems; reactions are grouped by the subsystem or pathway that their identifiers have in BiGG, VMH, KEGG or MetaCyc, so a group may be only a fragment of its pathway.

- Alpha-D-Galactose 1-phosphate + H+ + UTP ⇌ Diphosphate + UDPgalactose in the cytosol. Galactose 1 phosphate uridylyltransferase (EC 2.7.7.64), no gene assigned.
- H2O + Raffinose → D-Galactose + Sucrose in the cytosol. Raffinose galactohydrolase (EC 3.2.1.22), no gene assigned.
- H2O + Tryptophanyl-beta-D-glucuronide → D-Glucuronate + H+ + L-Tryptophan in the cytosol. Beta-glucuronidase (tryptophanyl), no gene assigned.
- L-Tryptophan + UDP-D-glucuronate ⇌ UDP + Tryptophanyl-beta-D-glucuronide in the cytosol. Glucuronosyltransferase (tryptophanyl), no gene assigned.